EMBL GEMs Desulfotomaculum alcoholivorax DSM 16058: Pentose phosphate pathway
Organism: Desulfotomaculum alcoholivorax DSM 16058
12 reactions and 9 genes.
The model file names no subsystems; reactions are grouped by the subsystem or pathway that their identifiers have in BiGG, VMH, KEGG or MetaCyc, so a group may be only a fragment of its pathway.

reaction | equation | compartment | EC | gene rule | PMID
EDA: 2-dehydro-3-deoxy-phosphogluconate aldolase | 2-Dehydro-3-deoxy-D-gluconate 6-phosphate -> Glyceraldehyde 3-phosphate + Pyruvate | cytosol | 4.1.2.55 | WP_027363959.1 | -
TALA: Transaldolase | Glyceraldehyde 3-phosphate + Sedoheptulose 7-phosphate <-> D-Erythrose 4-phosphate + D-Fructose 6-phosphate | cytosol | 2.2.1.2 | WP_027364415.1 | -
FBA3: Sedoheptulose 1,7-bisphosphate D-glyceraldehyde-3-phosphate-lyase | Sedoheptulose 1,7-bisphosphate <-> Dihydroxyacetone phosphate + D-Erythrose 4-phosphate | cytosol | 4.1.2.13 | WP_027364416.1 | -
TKT2: Transketolase | D-Erythrose 4-phosphate + D-Xylulose 5-phosphate <-> D-Fructose 6-phosphate + Glyceraldehyde 3-phosphate | cytosol | 2.2.1.1 | WP_027364969.1 and WP_027364970.1 | -
TKT1: Transketolase | Alpha-D-Ribose 5-phosphate + D-Xylulose 5-phosphate <-> Glyceraldehyde 3-phosphate + Sedoheptulose 7-phosphate | cytosol | 2.2.1.1 | WP_027364969.1 and WP_027364970.1 | -
G6PDH2r: Glucose 6-phosphate dehydrogenase | D-Glucose 6-phosphate + NADP+ <-> 6-phospho-D-glucono-1,5-lactone + H+ + NADPH | cytosol | 1.1.1.49 | WP_081411024.1 | -
PGL: 6-phosphogluconolactonase | 6-phospho-D-glucono-1,5-lactone + H2O -> 6-Phospho-D-gluconate + H+ | cytosol | 3.1.1.31 | - | -
GND: Phosphogluconate dehydrogenase | 6-Phospho-D-gluconate + NADP+ -> CO2 + NADPH + D-Ribulose 5-phosphate | cytosol | 1.1.1.44 | WP_027365492.1 | -
RPE: Ribulose 5-phosphate 3-epimerase | D-Ribulose 5-phosphate <-> D-Xylulose 5-phosphate | cytosol | 5.1.3.1 | WP_027363619.1 | -
RPI: Ribose-5-phosphate isomerase | Alpha-D-Ribose 5-phosphate <-> D-Ribulose 5-phosphate | cytosol | 5.3.1.6 | WP_027364400.1 | -
G6PI: Glucose 6 phosphate isomerase | D-Glucose 6-phosphate <-> Beta D glucose 6 phosphate | cytosol | 5.3.1.9 | - | -
G6PBDH: Beta-D-Glucose-6-phosphate NADP+ 1-oxoreductase | NADP+ + Beta D glucose 6 phosphate -> 6-phospho-D-glucono-1,5-lactone + H+ + NADPH | cytosol | 1.1.1.49 | WP_081411024.1 | -